MapMan bin: Vesicle trafficking > exocytic trafficking > secretory vesicle trafficking > ECHIDNA-YIP trafficking complex > component YIP4
Species: Oryza alta
Database: MapMan bin assignment (PLAZA 5.0)
Identifier: 22.5.3.2.2
Parent bin: Vesicle trafficking > exocytic trafficking > secretory vesicle trafficking > ECHIDNA-YIP trafficking complex

Genes assigned to this bin (3):
- GWHGAZTO035039
- GWHGAZTO083952
- GWHGAZTO058466
